Organism: Fusarium duplospermum. Proteins placed by automatic annotation (unreviewed entries).

Sub-pathway: (S)-dihydroorotate from bicarbonate
Step 2 of 3: aspartate carbamoyltransferase (EC 2.1.3.2); carbamoyl-phosphate synthase (glutamine-hydrolyzing) (EC 6.3.5.5); carbamoyl-phosphate synthase (ammonia) (EC 6.3.4.16); glutaminase (EC 3.5.1.2). Genes: CEP54_003115 (A0A428QR88)
  carbamoyl phosphate + L-aspartate = N-carbamoyl-L-aspartate + phosphate + H(+) [RHEA:20013]
  hydrogencarbonate + L-glutamine + 2 ATP + H2O = carbamoyl phosphate + L-glutamate + 2 ADP + phosphate + 2 H(+) [RHEA:18633]
  hydrogencarbonate + NH4(+) + 2 ATP = carbamoyl phosphate + 2 ADP + phosphate + 2 H(+) [RHEA:18029]
  L-glutamine + H2O = L-glutamate + NH4(+) [RHEA:15889]

Sub-pathway: UMP from orotate
Step 1 of 2: orotate phosphoribosyltransferase (EC 2.4.2.10). Genes: CEP54_012582 (A0A428P7T7)
  orotidine 5'-phosphate + diphosphate = orotate + 5-phospho-alpha-D-ribose 1-diphosphate [RHEA:10380]

Not placed at a step:
Member: dihydroorotate oxidase (fumarate) (EC 1.3.98.1). Genes: CEP54_011666 (A0A428PCY7)
  (S)-dihydroorotate + fumarate = orotate + succinate [RHEA:30059]
Other members. Genes: CEP54_009054 (A0A428PSF8), CEP54_007937 (A0A428PYE5)

Pathway: UMP biosynthesis via de novo pathway (pyrimidine metabolism) in Fusarium duplospermum.
